Glycolysis / Gluconeogenesis - Borrelia afzelii (FLI)
KEGG pathway baf00010
Organism: Borrelia afzelii (FLI) (Prokaryotes > Bacteria > Spirochaetota > Borreliella)
The steps and any description are KEGG's general ones. This genome's genes are matched to them by orthology.
Class: Metabolism > Carbohydrate metabolism

Glycolysis is the process of converting glucose into pyruvate and generating small amounts of ATP (energy) and NADH (reducing power). It is a central pathway that produces important precursor metabolites: six-carbon compounds of glucose-6P and fructose-6P and three-carbon compounds of glycerone-P, glyceraldehyde-3P, glycerate-3P, phosphoenolpyruvate, and pyruvate. Acetyl-CoA, another important precursor metabolite, is produced by oxidative decarboxylation of pyruvate. When the enzyme genes of this pathway are examined in completely sequenced genomes, the reaction steps of three-carbon compounds from glycerone-P to pyruvate form a conserved core module, which is found in almost all organisms and which sometimes contains operon structures in bacterial genomes. Gluconeogenesis is a synthesis pathway of glucose from noncarbohydrate precursors. It is essentially a reversal of glycolysis with minor variations of alternative paths.

## Glycolysis, core module involving three-carbon compounds (module M00002, complete in this genome)
(1) Glycerone phosphate <=> D-Glyceraldehyde 3-phosphate. D-Glyceraldehyde 3-phosphate <=> Glycerone phosphate (R01015, EC 5.3.1.1). Catalysed by triosephosphate isomerase (TIM): BAPKO_0055.
(2) D-Glyceraldehyde 3-phosphate <=> 3-Phospho-D-glyceroyl phosphate. D-Glyceraldehyde 3-phosphate + Orthophosphate + NAD+ <=> 3-Phospho-D-glyceroyl phosphate + NADH + H+ (R01061, EC 1.2.1.12). Catalysed by glyceraldehyde 3-phosphate dehydrogenase (phosphorylating): gap (BAPKO_0057).
(3) 3-Phospho-D-glyceroyl phosphate <=> 3-Phospho-D-glycerate. ATP + 3-Phospho-D-glycerate <=> ADP + 3-Phospho-D-glyceroyl phosphate (R01512, EC 2.7.2.3). Catalysed by phosphoglycerate kinase: pgk (BAPKO_0056).
(4) 3-Phospho-D-glycerate <=> 2-Phospho-D-glycerate. 2-Phospho-D-glycerate <=> 3-Phospho-D-glycerate (R01518, EC 5.4.2.11). Catalysed by 2,3-bisphosphoglycerate-dependent phosphoglycerate mutase: gpmA (BAPKO_0702).
(5) 2-Phospho-D-glycerate <=> Phosphoenolpyruvate. 2-Phospho-D-glycerate <=> Phosphoenolpyruvate + H2O (R00658, EC 4.2.1.11). Catalysed by enolase 1/2/3: eno (BAPKO_0346).
(6) Phosphoenolpyruvate => Pyruvate. ATP + Pyruvate <=> ADP + Phosphoenolpyruvate (R00200, EC 2.7.1.40). Catalysed by pyruvate kinase: pyk (BAPKO_0357).

## Glycolysis (Embden-Meyerhof pathway), glucose => pyruvate (module M00001, partly present)
(1) alpha-D-Glucose => alpha-D-Glucose 6-phosphate. Reaction R01786 or R02189 or R09085. No gene is listed for this step.
(2) alpha-D-Glucose 6-phosphate <=> D-Fructose 6-phosphate (R13199, EC 5.3.1.9). Catalysed by glucose-6-phosphate isomerase: pgi (BAPKO_0774).
(3) D-Fructose 6-phosphate => D-Fructose 1,6-bisphosphate. ATP + D-Fructose 6-phosphate <=> ADP + D-Fructose 1,6-bisphosphate (R00756, EC 2.7.1.11). Catalysed by 6-phosphofructokinase 1: pfk (BAPKO_0771).
(4) D-Fructose 1,6-bisphosphate <=> Glycerone phosphate + D-Glyceraldehyde 3-phosphate (R01068, EC 4.1.2.13). Catalysed by fructose-bisphosphate aldolase, class II: fba (BAPKO_0467).
(5) Glycerone phosphate <=> D-Glyceraldehyde 3-phosphate. Reaction R01015 (BAPKO_0055), as in step 1 of module M00002.
(6) D-Glyceraldehyde 3-phosphate <=> 3-Phospho-D-glyceroyl phosphate. Reaction R01061 (gap), as in step 2 of module M00002.
(7) 3-Phospho-D-glyceroyl phosphate <=> 3-Phospho-D-glycerate. Reaction R01512 (pgk), as in step 3 of module M00002.
(8) 3-Phospho-D-glycerate <=> 2-Phospho-D-glycerate. Reaction R01518 (gpmA), as in step 4 of module M00002.
(9) 2-Phospho-D-glycerate <=> Phosphoenolpyruvate. Reaction R00658 (eno), as in step 5 of module M00002.
(10) Phosphoenolpyruvate => Pyruvate. Reaction R00200 (pyk), as in step 6 of module M00002.

## Further reactions
alpha-D-Glucose 6-phosphate <=> beta-D-Glucose 6-phosphate (R02739, EC 5.3.1.9). Catalysed by glucose-6-phosphate isomerase: pgi.
alpha-D-Glucose 6-phosphate <=> beta-D-Fructose 6-phosphate (R02740, EC 5.3.1.9). Catalysed by glucose-6-phosphate isomerase: pgi.
D-Fructose 6-phosphate <=> D-Fructose 1,6-bisphosphate. Diphosphate + D-Fructose 6-phosphate <=> Orthophosphate + D-Fructose 1,6-bisphosphate (R00764, EC 2.7.1.90). Catalysed by diphosphate-dependent phosphofructokinase: pfpB (BAPKO_0019).
(S)-Lactate <=> Pyruvate. (S)-Lactate + NAD+ <=> Pyruvate + NADH + H+ (R00703, EC 1.1.1.27). Catalysed by L-lactate dehydrogenase: ldh (BAPKO_0088).
D-Glucose => alpha-D-Glucose 6-phosphate. Protein N(pi)-phospho-L-histidine + D-Glucose <=> Protein histidine + alpha-D-Glucose 6-phosphate (R02738, EC 2.7.1.199). Catalysed by sugar PTS system EIIA component: crr (BAPKO_0588); maltose/glucose PTS system EIICB component: malX-1 (BAPKO_0117), ptsG (BAPKO_0689), malX-2 (BAPKO_5027).
Salicin => Salicin 6-phosphate. Protein N(pi)-phospho-L-histidine + Salicin <=> Protein histidine + Salicin 6-phosphate (R04394, EC 2.7.1.-). Catalysed by sugar PTS system EIIA component: crr.
Arbutin => Arbutin 6-phosphate. Protein N(pi)-phospho-L-histidine + Arbutin <=> Protein histidine + Arbutin 6-phosphate (R05132, EC 2.7.1.-). Catalysed by sugar PTS system EIIA component: crr.

## Compounds on the reference map, across all species
Pyruvate; Acetyl-CoA; D-Glucose; Acetate; Oxaloacetate; Thiamin diphosphate; Phosphoenolpyruvate; Acetaldehyde; D-Fructose 6-phosphate; D-Glucose 1-phosphate; Glycerone phosphate; D-Glyceraldehyde 3-phosphate; (S)-Lactate; 3-Phospho-D-glycerate; beta-D-Glucose; 3-Phospho-D-glyceroyl phosphate; alpha-D-Glucose; D-Fructose 1,6-bisphosphate; Ethanol; 2-Phospho-D-glycerate; alpha-D-Glucose 6-phosphate; 2,3-Bisphospho-D-glycerate; beta-D-Glucose 6-phosphate; Salicin; 2-(alpha-Hydroxyethyl)thiamine diphosphate; Arbutin; Arbutin 6-phosphate; Salicin 6-phosphate; Enzyme N6-(lipoyl)lysine; Enzyme N6-(dihydrolipoyl)lysine; [Dihydrolipoyllysine-residue acetyltransferase] S-acetyldihydrolipoyllysine

## Modules complete in this genome
Glycolysis, core module involving three-carbon compounds (M00002)

## Related pathways
Pentose phosphate pathway; Starch and sucrose metabolism; Pyruvate metabolism; Propanoate metabolism; Carbon fixation by Calvin cycle
